L-threonine biosynthesis in Arthrobacter cheniae

Class: Amino-acid biosynthesis. Proteins placed by automatic annotation (unreviewed entries).

Sub-pathway: L-threonine from L-aspartate
Step 1 of 5: aspartate kinase (EC 2.7.2.4). Genes: D6T63_08435 (A0A3A5M5X6)
  L-aspartate + ATP = 4-phospho-L-aspartate + ADP [RHEA:23776]
Step 3 of 5: homoserine dehydrogenase (EC 1.1.1.3). Genes: D6T63_05345 (A0A3A5M9G2)
  L-homoserine + NAD(+) = L-aspartate 4-semialdehyde + NADH + H(+) [RHEA:15757]
  L-homoserine + NADP(+) = L-aspartate 4-semialdehyde + NADPH + H(+) [RHEA:15761]
Step 4 of 5: homoserine kinase (EC 2.7.1.39). Genes: thrB (D6T63_05335, A0A3A5MAY9)
  L-homoserine + ATP = O-phospho-L-homoserine + ADP + H(+) [RHEA:13985]
Step 5 of 5: threonine synthase (EC 4.2.3.1). Genes: D6T63_05340 (A0A3A5M504)
  O-phospho-L-homoserine + H2O = L-threonine + phosphate [RHEA:10840]
